One subsystem of 16bestgem Undaria pinnatifida, a genome-scale metabolic model of Undaria pinnatifida: 3 reactions and 19 genes.

- α-D-glucose 6-phosphate <=> β-D-fructofuranose 6-phosphate in the cytosol. beta-D-Glucose 6-phosphate ketol-isomerase, encoded by (UNPIN0170CG0110 and UNPIN0170CG0100) or (UNPIN0170CG0110) or (UNPIN0134CG0120) or (UNPIN0140CG0010) or (UNPIN0170CG0110 and UNPIN0170CG0100 and UNPIN0134CG0120) or (UNPIN0767CG0040) or (UNPIN0170CG0100).
- β-D-fructofuranose 6-phosphate + L-glutamine <=> D-glucosamine 6-phosphate + L-glutamate in the cytosol. D-fructose-6-phosphate amidotransferase, encoded by (UNPIN0307CG0020) or (UNPIN1074CG0020 and UNPIN0950CG0010 and UNPIN2185CG0020 and UNPIN3521CG0010) or (UNPIN0405CG0070 and UNPIN1684CG0010) or (UNPIN1074CG0020 and UNPIN2185CG0020 and UNPIN0405CG0070 and UNPIN0950CG0010 and UNPIN0947CG0050 and UNPIN1684CG0010 and UNPIN3521CG0010) or (UNPIN3097CG0010 and UNPIN0141CG0010) or (UNPIN0405CG0070 and UNPIN1684CG0010 and UNPIN0947CG0050) or (UNPIN1074CG0020) or (UNPIN0947CG0050) or (UNPIN3097CG0010 and UNPIN0263CG0220 and UNPIN0141CG0010) or (UNPIN0950CG0010 and UNPIN2185CG0020 and UNPIN3521CG0010).
- UTP + N-acetyl-α-D-galactosamine 1-phosphate + H+ => diphosphate + UDP-N-acetyl-α-D-galactosamine in the cytosol. RXN-13760, encoded by (UNPIN0434CG0020) or (UNPIN0370CG0120 and UNPIN0127CG0190) or (UNPIN0127CG0190) or (UNPIN0370CG0120).

Subsystem: UDP-N-acetyl-D-galactosamine biosynthesis III